Organism: Homo sapiens

Components:
1. NEMF (Ribosome quality control complex subunit NEMF, UniProt O60524)
2. DEK (Protein DEK, UniProt P35659)
3. G3BP1 (Ras GTPase-activating protein-binding protein 1, UniProt Q13283)
4. PDAP1 (28 kDa heat- and acid-stable phosphoprotein, UniProt Q13442)
5. CAPRIN1 (Caprin-1, UniProt Q14444)
6. TSLIG3B (tRNA splicing ligase complex subunit 3B, UniProt Q52LJ0)
7. TSLIG3A (Protein TSLIG3A, UniProt Q8NCA5)
8. RTRAF (tRNA-splicing ligase complex subunit RTRAF, UniProt Q9Y224)
9. RTCB (RNA-splicing ligase RTCB, UniProt Q9Y3I0)

hu.MAP: huMAP3_07425.1
Evidence: machine learning method evidence used in automatic assertion (ECO:0008004)

Complex: Predicted complex CAPRIN1-DEK-G3BP1-NEMF and others
Complex Portal accession: CPX-20047